hypoglycin biosynthesis

Organism: Zea mays P39
Source: MaizeGDB_E2P2_P39 E2P2 pathway table (computationally predicted pathway/genome database)

Steps:
1. L-threonine => (Z)-2-aminobutenoate + H2O (RXN-15122)
   no enzyme is linked to this step in the database
2. (Z)-2-aminobutenoate => 2-iminobutanoate (RXN-15121; spontaneous)
3. 2-iminobutanoate + H2O => 2-oxobutanoate + ammonium (EC 3.5.99.10; RXN-15123; spontaneous)
   enzyme: 2-iminobutanoate/2-iminopropanoate deaminase, encoded by Zm00040ab343660
4. 2-oxobutanoate => 5-hydroxy-2-oxopentanoate (RXN-9167)
   no enzyme is linked to this step in the database
5. 5-hydroxy-2-oxopentanoate => 2-oxopent-4-enoate + H2O (RXN-9168)
   no enzyme is linked to this step in the database
6. 2-oxopent-4-enoate + an oxidized electron carrier => 2-oxopenta-3,4-dienoate + a reduced two electron carrier (EC 1; RXN-9169)
   no enzyme is linked to this step in the database
7. 2-oxopenta-3,4-dienoate => 2-oxohexa-4,5-cyclopropyl-5-enoate (RXN-9170)
   no enzyme is linked to this step in the database
8. 2-oxohexa-4,5-cyclopropyl-5-enoate + acetyl-CoA + H2O => H+ + 3-hydroxy-3-carboxy-4,5-cyclopropylhex-5-enoate + coenzyme A (EC 2.3.3.-; RXN-9171)
   no enzyme is linked to this step in the database
9. 3-hydroxy-3-carboxy-4,5-cyclopropylhex-5-enoate => 2-hydroxy-3-carboxy-4,5-cyclopropylhex-5-enoate (EC 5.4.4.-; RXN-9172)
   no enzyme is linked to this step in the database
10. 2-hydroxy-3-carboxy-4,5-cyclopropylhex-5-enoate + an oxidized electron carrier => 2-oxo-3-carboxy-4,5-cyclopropylhex-5-enoate + a reduced two electron carrier (EC 1.1.-.-; RXN-9173)
   no enzyme is linked to this step in the database
11. H+ + 2-oxo-3-carboxy-4,5-cyclopropylhex-5-enoate => beta-methylenecyclopropyl pyruvate + CO2 (EC 4.1.1.-; RXN-9174)
   no enzyme is linked to this step in the database
12. beta-methylenecyclopropyl pyruvate + L-alanine <=> hypoglycin A + pyruvate (EC 2.6.1.-; RXN-9175)
   no enzyme is linked to this step in the database
13. glutathione + hypoglycin A => hypoglycin B + L-cysteinylglycine (EC 2.3.2.2; RXN-9157)
   enzyme: gamma-glutamyltransferase, encoded by Zm00040ab086480, Zm00040ab125810, Zm00040ab357850
14. 2-oxohexa-4,5-cyclopropyl-5-enoate + an aminated amino group donor <=> L-α-(methylenecyclopropyl)-glycine + a deaminated amino group donor (EC 2.6.1.-; RXN-9189)
   no enzyme is linked to this step in the database
   follows step 7

Genes (4): Zm00040ab343660, Zm00040ab086480, Zm00040ab125810, Zm00040ab357850

Identifier: PWY-5826
Pathway class: Toxin Biosynthesis
Expected taxonomic range: Embryophyta
Expected taxonomic range: Embryophyta
References: PMID 13144762, 16099087, 15721943

Summary (from the reference record of this pathway):
Hypoglycin A and hypoglycin B were originally identified as bioactive compounds in the ackee plant (Blighia sapida) [PMID 13144762]. These plants produce ackee fruit, the national fruit of Jamaica. Although this fruit is safe to eat when ripe, ingestion of the unripe fruit may contribute to a suite of symptoms known as "vomiting disease" that can even cause death in extreme cases [PMID 16099087]. Hypoglycin A appears to be a primary causative agent; it is present in the portion of the fruit that is consumed (the arillus), but its levels drop more than 10-fold during the ripening process. When hypoglycin A is ingested by an animal, it is converted to methylene-cyclopropyl-acetyl-coenzyme A, which can irreversibly bind to flavin-adenine-dinucleotide and interfere with the complete beta-oxidation of fatty acids [PMID 16099087]. Although enzymatic activities have been detected in ackee plants for the final two steps of the hypoglycin biosynthetic pathway, many of the steps are hypothetical and await further characterization. Some general evidence for this pathway is provided by radiotracer studies. For instance, radio-labeled threonine can be incorporated in hypoglycin A. Radio-labeled methionine can also be incorporated, but, it is hypothesized to act as the methyl donor to 2-oxobutanoate. In addition, incorporation of radiolabeled acetate into hypoglycin A is predicted to occur through the conversion of acetate to acetyl-CoA. Acetyl-CoA is then hypothesized to react with 2-oxohexa-4,5-cyclopropyl-5-enoate. Additional enzymatic assays using ackee protein extracts suggest the presence of an enzyme capable of performing this reaction to produce 3-hydroxy-3-carboxy-4,5-cyclopropylhex-5-enoate, but the precursor compound could not be isolated for in vitro assays. In general, most of the intermediates in this proposed pathway have not been isolated, and the steps in the pathway from 3-hydroxy-3-carboxy-4,5-cyclopropylhex-5-enoate to beta-methylenecyclopropyl pyruvate are only suggested by analogy to the leucine biosynthetic pathway [PMID 13978769]. A study in the related species, Billia hippocastanum led to the hypothesis that MCPG could also be used as a precursor for hypoglycin, but this has not been studied in ackee plants. Production of hypoglycin A and B occurs in a number of other plants, including Billia hippocastanum and several species in the genus Acer, including sycamore (Acer pseudoplatanus). Studying the biosynthesis of these compounds may have more widespread importance because hypoglycin A and B are part of a larger family of oligopeptide and other amino acid derivatives produced in plants. For example, γ-glutamyl peptides similar to hypoglycin B serve as precursors for a number of flavor compounds in onion, and a γ-glutamyltranspeptidase has been identified in this species [PMID 15721943]. There may be considerable opportunities for the identification of common compounds and similar enzymes found by simultaneous study of these related pathways.
